MapMan bin: RNA processing > RNA surveillance > mRNA deadenylation-dependent decay > mRNA deadenylation > CCR4-NOT complex > deadenylase component CCR4
Species: Cardamine hirsuta
Database: MapMan bin assignment (PLAZA 5.0)
Identifier: 16.4.2.1.2.1
Parent bin: RNA processing > RNA surveillance > mRNA deadenylation-dependent decay > mRNA deadenylation > CCR4-NOT complex

Genes assigned to this bin (4):
CARHR137610 CARHR137620 CARHR168950 CARHR168970
